Minicystis-rosea (paromita98/RECONSTRUCTION-OF-GENOME-SCALE-METABOLIC-MODEL): phosphate acquisition
Organism: Minicystis rosea
5 reactions and 2 genes.

1. NADP+ 2'-phosphohydrolase, EC 3.1.3.2
   H2O + NADP -> Phosphate + NAD  (cytosol)
   Genes: NZ_CP016211_1_3183265_3184752
   KEGG R00118; MetaNetX MNXR101798

2. Riboflavin-5-phosphate phosphohydrolase (acid optimum), EC 3.1.3.2
   H2O + FMN -> Riboflavin + Phosphate  (cytosol)
   Genes: NZ_CP016211_1_3183265_3184752
   KEGG R00548; MetaNetX MNXR95393

3. Glycerone phosphate phosphohydrolase (alkaline optimum), EC 3.1.3.1
   H2O + Glycerone-phosphate -> Phosphate + Glycerone  (cytosol)
   Genes: NZ_CP016211_1_12350071_12348518 or NZ_CP016211_1_3183265_3184752
   KEGG R01010; MetaNetX MNXR95764

4. thiamin monophosphate phosphohydrolase, EC 3.1.3.1
   H2O + Thiamine phosphate -> Phosphate + Thiamin  (cytosol)
   Genes: NZ_CP016211_1_12350071_12348518 or NZ_CP016211_1_3183265_3184752
   KEGG R02135; MetaNetX MNXR104823

5. 4-Nitrophenyl phosphate phosphohydrolase, EC 3.1.3.1
   H2O + 4-Nitrophenyl phosphate -> Phosphate + PNP  (cytosol)
   Genes: NZ_CP016211_1_12350071_12348518 or NZ_CP016211_1_3183265_3184752
   KEGG R03024; MetaNetX MNXR107896